Methylglyoxal degradation in Caballeronia temeraria

Class: Secondary metabolite metabolism. Proteins placed by automatic annotation (unreviewed entries).

Sub-pathway: (R)-lactate from methylglyoxal
Step 1 of 2: lactoylglutathione lyase (EC 4.4.1.5). Genes: AWB76_03624 (A0A158B754)
  (R)-S-lactoylglutathione = methylglyoxal + glutathione [RHEA:19069]
Step 2 of 2: hydroxyacylglutathione hydrolase (EC 3.1.2.6). Genes: gloB (AWB76_04173, A0A158BGT1)
  an S-(2-hydroxyacyl)glutathione + H2O = a 2-hydroxy carboxylate + glutathione + H(+) [RHEA:21864]
